Hypericibacter-adhaerens (paromita98/RECONSTRUCTION-OF-GENOME-SCALE-METABOLIC-MODEL): superoxide radicals degradation
Organism: Hypericibacter adhaerens
4 reactions and 2 genes.

1. hydrogen-peroxide:hydrogen-peroxide oxidoreductase, EC 1.11.1.6, 1.11.1.21
   2 H2O2 => 2 H2O + O2  (cytosol)
   Genes: NZ_CP042582_1_1527165_1529318

2. methanol:hydrogen-peroxide oxidoreductase, EC 1.11.1.6, 1.11.1.21
   H2O2 + Methanol => 2 H2O + Formaldehyde  (cytosol)
   Genes: NZ_CP042582_1_1527165_1529318

3. Hydorogen-peroxide:hydrogen-peroxide oxidoreductase, EC 1.11.1.6, 1.11.1.21
   4 O2 + 2 3-Hydroxyanthranilate => 2 H+ + 2 H2O2 + 2 O2- + Cinnavalininate  (cytosol)
   Genes: NZ_CP042582_1_1527165_1529318

4. Superoxide:superoxide oxidoreductase, EC 1.15.1.1
   2 H+ + 2 O2- => H2O2 + O2  (cytosol)
   Genes: NZ_CP042582_1_4631810_4631223

Genes: NZ_CP042582_1_1527165_1529318, NZ_CP042582_1_4631810_4631223